Tetrahydrofolylpolyglutamate biosynthesis in Ascosphaera apis ARSEF 7405

Class: Cofactor biosynthesis. Proteins placed by automatic annotation (unreviewed entries).

Member: tetrahydrofolate synthase (EC 6.3.2.17). Genes: AAP_04058 (A0A167XHY4)
  (6S)-5,6,7,8-tetrahydrofolyl-(gamma-L-Glu)(n) + L-glutamate + ATP = (6S)-5,6,7,8-tetrahydrofolyl-(gamma-L-Glu)(n+1) + ADP + phosphate + H(+) [RHEA:10580]
Member: dihydrofolate synthase (EC 6.3.2.12). Genes: AAP_06014 (A0A167V385)
  7,8-dihydropteroate + L-glutamate + ATP = 7,8-dihydrofolate + ADP + phosphate + H(+) [RHEA:23584]
